# External stimuli response > salinity > SOS (Salt Overly Sensitive) signalling pathway > SOS3-SOS2 signalling

Organism: Allium sativum
Source: MapMan bin assignment (PLAZA 5.0)

External stimuli response > salinity > SOS (Salt Overly Sensitive) signalling pathway > SOS3-SOS2 signalling > calcium-dependent SOS2 activator (SOS3) (1):
- Asa2G03678

External stimuli response > salinity > SOS (Salt Overly Sensitive) signalling pathway > SOS3-SOS2 signalling > protein kinase (SOS2) (2):
- Asa2G07154
- Asa0G01202

External stimuli response > salinity > SOS (Salt Overly Sensitive) signalling pathway > SOS3-SOS2 signalling > calcium-dependent regulatory protein (SCaBP8/CBL10) (1):
- Asa6G05110

Identifier: 26.6.1.1
Parent bin: External stimuli response > salinity > SOS (Salt Overly Sensitive) signalling pathway
Child terms with annotated genes: External stimuli response > salinity > SOS (Salt Overly Sensitive) signalling pathway > SOS3-SOS2 signalling > calcium-dependent SOS2 activator (SOS3) (1); External stimuli response > salinity > SOS (Salt Overly Sensitive) signalling pathway > SOS3-SOS2 signalling > protein kinase (SOS2) (2); External stimuli response > salinity > SOS (Salt Overly Sensitive) signalling pathway > SOS3-SOS2 signalling > calcium-dependent regulatory protein (SCaBP8/CBL10) (1)
